Organism: Caenorhabditis briggsae. Proteins placed by automatic annotation (unreviewed entries).

Sub-pathway: L-glutamate from L-proline
Step 2 of 2: L-glutamate gamma-semialdehyde dehydrogenase (EC 1.2.1.88). Genes: alh-6 (CBG07110, A8X3N9)
  L-glutamate 5-semialdehyde + NAD(+) + H2O = L-glutamate + NADH + 2 H(+) [RHEA:30235]

Pathway: L-proline degradation into L-glutamate (amino-acid degradation) in Caenorhabditis briggsae.
